Organism: Brassica napus
Source: MapMan bin assignment (PLAZA 5.0)

Genes assigned to this bin (2):
- A03p19520
- C03p22750

MapMan bin: Protein modification > phosphorylation > protein aspartate phosphatase superfamily > phosphatase (EYA)
Identifier: 18.4.26.2
Parent bin: Protein modification > phosphorylation > protein aspartate phosphatase superfamily
